Organism: Bos taurus

Inferred computationally, by protein orthology, from the curated human pathway; names of forms and residue numbers follow that pathway's proteins.

Steps (the source gives no order):

(1) GABRR pentamers:GABA transports extracellular Cl- to cytosol
Reaction: Cl- [extracellular region] → Cl- [cytosol]
Enzyme or catalyst: GABRR pentamers:GABA [plasma membrane], chloride channel activity
Where:
  GABRR pentamers:GABA = complex of GABRR pentamers, GABA
  GABRR pentamers = any of GABRR2 pentamer, GABRR3 pentamer
  GABRR2 pentamer = complex of 5 GABRR2
  GABRR3 pentamer = complex of 5 GABRR3
  GABA = gamma-aminobutyric acid zwitterion
References, PMID: 10542332, 1849271, 17398006, 1315307

(2) GABR heteropentamers:GABA transport Cl- from extracellular region to cytosol
Reaction: Cl- [extracellular region] → Cl- [cytosol]
Enzyme or catalyst: GABR heteropentamers:GABA [plasma membrane], chloride channel activity
Where:
  GABR heteropentamers:GABA = complex of GABR heteropentamers, GABA
  GABR heteropentamers = any of 2GABRA:2GABRB:GABRG, 2GABRA:GABRB:GABRG:GABRQ
  2GABRA:2GABRB:GABRG = complex of 2 GABRAs, 2 GABRBs, GABRGs
  GABRAs = any of GABRA1, GABRA3, GABRA2, GABRA4, GABRA5, GABRA6
  GABRBs = any of GABRB1, GABRB2, GABRB3
  GABRGs = any of GABRG2, A0A3Q1MA32
  2GABRA:GABRB:GABRG:GABRQ = complex of 2 GABRAs, GABRBs, GABRQ, GABRGs
References, PMID: 8719414, 2465923, 1664410, 2847710, 8632757, 15024690, 1321750, 8382267, 8391122, 8264558, 10449790, 19828786, 8719416, 18382465, 17364682

Genes (sub-pathways included) (57): A0A140T868, A0A3Q1LUT3, A0A3Q1MA32, A0A3Q1MHN1, ADCY1, ADCY2, ADCY3, ADCY4, ADCY5, ADCY6, ADCY8, ADCY9, GABBR1, GABBR2, GABRA1, GABRA2, GABRA3, GABRA4, GABRA5, GABRA6, GABRB1, GABRB2, GABRB3, GABRG2, GABRQ, GABRR2, GABRR3, GNAI1, GNAI2, GNAI3, GNAL, GNAT3, GNB1, GNB2, GNB3, GNB4, GNB5, GNG10, GNG11, GNG12, GNG13, GNG2, GNG3, GNG4, GNG5, GNG7, GNG8, GNGT1, GNGT2, KCNJ10, KCNJ12, KCNJ15, KCNJ16, KCNJ2, KCNJ3, KCNJ4, KCNJ5

These steps make up the pathway: GABA receptor activation
Reactome R-BTA-977443; GO: chemical synaptic transmission (GO:0007268)

Parent pathway: Neurotransmitter receptors and postsynaptic signal transmission
Child pathways:
- GABA B receptor activation

References, PMID: 20655481, 15269338, 20655485, 11283747, 17364682